Organism: Ananas comosus
Source: MapMan bin assignment (PLAZA 5.0)

Cysteine proteinase (3):
Aco016275, Aco005776, Aco005846

Metacaspase-like regulator (3):
LOC109708142, Aco022928, Aco009559

Metacaspase-like regulator (2):
LOC109728357 LOC109712926

Cysteine protease (4):
- Aco013521
- Aco018520
- Aco026572
- LOC109722782 (cysteine protease XCP1-like)

MapMan bin: Multi-process regulation > Programmed Cell Death (PCD) system > vacuole-mediated cell death
Identifier: 27.2.4
Parent bin: Multi-process regulation > Programmed Cell Death (PCD) system
Child terms with annotated genes: Multi-process regulation > Programmed Cell Death (PCD) system > vacuole-mediated cell death > cysteine proteinase (VPE) (3); Multi-process regulation > Programmed Cell Death (PCD) system > vacuole-mediated cell death > metacaspase-like regulator (MCP1) (3); Multi-process regulation > Programmed Cell Death (PCD) system > vacuole-mediated cell death > metacaspase-like regulator (MCP2) (2); Multi-process regulation > Programmed Cell Death (PCD) system > vacuole-mediated cell death > cysteine protease (XCP) (4)
